Organism: Pigmentiphaga H8, genome GCF_003854895.1 (Betaproteobacteria); 8 of 16 orthologous groups of one pathway present.

- RpoA, DNA-directed RNA polymerase, alpha subunit/40 kD subunit (COG0202): EGT29_RS03065 (WP_124687636.1, 328 aa)
- RpoB, DNA-directed RNA polymerase, beta subunit/140 kD subunit (COG0085): EGT29_RS02670 (WP_124687576.1, 1370 aa)
- RpoC, DNA-directed RNA polymerase, beta' subunit/160 kD subunit (COG0086): EGT29_RS02675 (WP_238160271.1, 1421 aa)
- RpoD, DNA-directed RNA polymerase, sigma subunit (sigma70/sigma32) (COG0568): EGT29_RS19725 (WP_238160118.1, 787 aa), EGT29_RS24930 (WP_124691521.1, 304 aa)
- RpoE, DNA-directed RNA polymerase specialized sigma subunit, sigma24 family (COG1595): EGT29_RS01920 (WP_202865578.1, 292 aa), EGT29_RS06440 (WP_124688240.1, 179 aa), EGT29_RS07480 (WP_124688425.1, 176 aa), EGT29_RS14595 (WP_124689671.1, 291 aa), EGT29_RS15260 (WP_124689790.1, 254 aa), EGT29_RS15840 (WP_124689886.1, 200 aa), EGT29_RS17105 (WP_124690106.1, 202 aa), EGT29_RS24135 (WP_124691369.1, 181 aa), EGT29_RS24180 (WP_124691378.1, 174 aa), EGT29_RS26620 (WP_192901850.1, 170 aa), EGT29_RS26770 (WP_124691855.1, 167 aa), EGT29_RS26980 (WP_124691892.1, 168 aa)
- RpoN, DNA-directed RNA polymerase specialized sigma subunit, sigma54 homolog (COG1508): EGT29_RS03985 (WP_124687800.1, 491 aa), EGT29_RS17415 (WP_255465707.1, 480 aa)
- RpoZ, DNA-directed RNA polymerase, subunit K/omega (COG1758): EGT29_RS11235 (WP_087839443.1, 67 aa)
- FliA, DNA-directed RNA polymerase specialized sigma subunit (COG1191): EGT29_RS17770 (WP_124690219.1, 240 aa)
Not found in this genome: RpoE (COG3343), RpoEps (COG5503), RpoF (COG1460), RPB5 (COG2012), RPB7 (COG1095), RPB9 (COG1594), RPB11 (COG1761), RPC10 (COG1996)

Pathway or system: RNA polymerase.
